Organism: Pusillimonas noertemannii. Proteins placed by automatic annotation (unreviewed entries).

Sub-pathway: L-valine from pyruvate
Step 1 of 4: acetolactate synthase (EC 2.2.1.6). Genes: C7440_3650 (A0A2U1CHK7), C7440_0987 (A0A2U1CRQ1), C7440_0986 (A0A2U1CRU0)
  2 pyruvate + H(+) = (2S)-2-acetolactate + CO2 [RHEA:25249]
Step 2 of 4: ketol-acid reductoisomerase (NADP(+)) (EC 1.1.1.86); ketol-acid reductoisomerase [NAD(P)(+)] (EC 1.1.1.383). Genes: ilvC (C7440_0988, A0A2U1CS01)
  (2R)-2,3-dihydroxy-3-methylbutanoate + NADP(+) = (2S)-2-acetolactate + NADPH + H(+) [RHEA:22068]
  (2R,3R)-2,3-dihydroxy-3-methylpentanoate + NADP(+) = (S)-2-ethyl-2-hydroxy-3-oxobutanoate + NADPH + H(+) [RHEA:13493]
Step 3 of 4: dihydroxy-acid dehydratase (EC 4.2.1.9). Genes: ilvD (C7440_1871, A0A2U1CMZ3)
  (2R)-2,3-dihydroxy-3-methylbutanoate = 3-methyl-2-oxobutanoate + H2O [RHEA:24809]
  (2R,3R)-2,3-dihydroxy-3-methylpentanoate = (S)-3-methyl-2-oxopentanoate + H2O [RHEA:27694]
Step 3 of 4: dihydroxy-acid dehydratase (EC 4.2.1.9). Genes: ilvD (C7440_2911, A0A2U1CK33), ilvD (C7440_1873, A0A2U1CMZ6)
  (2R,3R)-2,3-dihydroxy-3-methylpentanoate = (S)-3-methyl-2-oxopentanoate + H2O [RHEA:27694]
  (2R)-2,3-dihydroxy-3-methylbutanoate = 3-methyl-2-oxobutanoate + H2O [RHEA:24809]
Step 4 of 4: branched-chain-amino-acid transaminase (EC 2.6.1.42). Genes: ilvE (C7440_0895, A0A2U1CRJ3)
  L-leucine + 2-oxoglutarate = 4-methyl-2-oxopentanoate + L-glutamate [RHEA:18321]
  L-isoleucine + 2-oxoglutarate = (S)-3-methyl-2-oxopentanoate + L-glutamate [RHEA:24801]
  L-valine + 2-oxoglutarate = 3-methyl-2-oxobutanoate + L-glutamate [RHEA:24813]

Pathway: L-valine biosynthesis (amino-acid biosynthesis) in Pusillimonas noertemannii.
